Pyruvate fermentation in Vibrio mimicus

Class: Fermentation. Proteins placed by automatic annotation (unreviewed entries).

Sub-pathway: formate from pyruvate
Step 1 of 1: formate C-acetyltransferase (EC 2.3.1.54). Genes: pflB (AL544_008250, A0A1D8SA84)
  formate + acetyl-CoA = pyruvate + CoA [RHEA:11844]
